Organism: Rattus norvegicus (translated from human by orthology)
Evidence: text mining, prediction, high-throughput screens or automatic expansion of pathway diagrams; not curated as such by hand

Text-mined or predicted regulation:
A6KFV5 induces transcription of [this gene product] [GEREDB; PMID 14985445]
Transcription factors without a cited paper, each regulates transcription of [this gene product]: A0A0A0MY02, A6ILF7, A6IXY6, Arid2, Etv1, Foxp2, Irf3, Lef1, Sp4, Zeb1 [ReMap, DoRothEA confidence D]; A0A8I5ZMQ8 [ENCODE-proximal, HOCOMOCO, PAZAR, DoRothEA confidence C]; E2f4, Egr1, Ets1, Fos, Foxa1, Hnf4a, Mitf, Tfap2c [PAZAR, DoRothEA confidence D]

Target: Rgmb
Identifier: M0RB24